Pathway: O-Antigen nucleotide sugar biosynthesis - Deinococcus puniceus
KEGG pathway dpu00541
Organism: Deinococcus puniceus (Prokaryotes > Bacteria > Deinococcota > Deinococcus)
The steps and any description are KEGG's general ones. This genome's genes are matched to them by orthology.
Class: Metabolism > Glycan biosynthesis and metabolism

Reactions:
D-Glucose 1-phosphate => dTDP-glucose. dTTP + D-Glucose 1-phosphate <=> Diphosphate + dTDP-glucose (R02328, EC 2.7.7.24). Catalysed by glucose-1-phosphate thymidylyltransferase: SU48_13305.
UDP-N-acetyl-alpha-D-glucosamine <=> UDP-N-acetyl-D-mannosamine (R00420, EC 5.1.3.14). Catalysed by UDP-N-acetylglucosamine 2-epimerase (non-hydrolysing): SU48_07820.
N-Acetyl-alpha-D-glucosamine 1-phosphate => UDP-N-acetyl-alpha-D-glucosamine. UTP + N-Acetyl-alpha-D-glucosamine 1-phosphate <=> Diphosphate + UDP-N-acetyl-alpha-D-glucosamine (R00416, EC 2.7.7.23). Catalysed by bifunctional UDP-N-acetylglucosamine pyrophosphorylase / glucosamine-1-phosphate N-acetyltransferase: SU48_12735.

Other genes on the map:
SU48_00235: UDP-glucose 4-epimerase [K01784; EC 5.1.3.2]
